MapMan bin: Protein biosynthesis > cytosolic ribosome > large subunit (LSU) > LSU proteome component > RPL5 component
Species: Ostreococcus lucimarinus
Database: MapMan bin assignment (Mercator4 X4, Ensembl Plants 39)
Identifier: 17.1.1.1.3
Parent bin: Protein biosynthesis > cytosolic ribosome > large subunit (LSU) > LSU proteome component

Genes assigned to this bin (2):
- RPL5B (Ribosomal protein L5B, component of cytosolic 80S ribosome and 60S large subunit)
- RPL5A (Ribosomal protein L5A, component of cytosolic 80S ribosome and 60S large subunit)
